A pathway in Sus scrofa.

How the pathway is wired:
- AP1 complex:NFATC2:FOS:JUN complex => AP1 complex:NFATC2:FOS:JUN complex (inhibited by SH3RF1:MAPK9 complex; PMID 17510397)
- HINT1 stimulates CCNH:CDK7:TFIIH complex:MNAT1:TF2H5:GTF2H3:TF2H2 (GTF2H2C):TF2H4:GTF2H1:ERCC3:ERCC2 complex (PMID 28007994)
- HINT1 -| NFKB1 (PMID 19089909)
- HINT1 -| USF2 (PMID 19089909)
- HINT1 modifies SH3RF1:MAPK9 complex (PMID 17510397)
- HINT1 => 5'-AMP:HINT1 complex (bound by 3'-lysyl-AMP; PMID 28007994, 21316334)
- HINT1 -| MITF (PMID 22329685, 17510397)
- HINT1 binds RUVBL1 (PMID 16014379)
- HINT1 binds RUVBL2 (PMID 16014379)
- HINT1 modifies RUVBL2:RUVBL1 complex (PMID 16014379)
- USF2 stimulates NFKB1 (PMID 19089909)
- 5'-AMP:HINT1 complex stimulates [tRNA Aminoacylation] (PMID 28007994)
- RUVBL2:RUVBL1 complex -| TCF4:CTNNB1 complex (PMID 19089909)
- ATP => 3'-lysyl-AMP (catalysed by KARS1; PMID 21316334)
- Lysine => 3'-lysyl-AMP (catalysed by KARS1; PMID 21316334)
- Guanosine 5'-monophosphorothioate -> Guanosine 5'-monophosphorothioate (catalysed by HINT1; PMID 20940308, 28007994)
- Guanosine 5'-monophosphorothioate stimulates [ATP-sensitive potassium channels pathway] (PMID 28007994)

Members (23): CCNH, TCF4, NFKB1, CTNNB1, CDK7, NFATC2, FOS, KARS1, USF2, MITF, HINT1, JUN, SH3RF1, MAPK9, RUVBL2, RUVBL1, MNAT1, TF2H5, GTF2H3, GTF2H2C, GTF2H1, ERCC3, ERCC2

Compounds: Guanosine 5'-monophosphorothioate, 5'-AMP, 3'-lysyl-AMP, ATP, Lysine

Pathway name: HINT1 pathway
Organism: Sus scrofa. WikiPathways WP5523.
This pathway was inferred from Homo sapiens pathway WP5523.gpml (WP5523_r141965) with a 90.0% conversion rate.
Classified as: Charcot-Marie-Tooth disease; disease pathway

HINT1 is a protein that can be mutated in charcot marie tooth disease.

Linked pathways: tRNA Aminoacylation; ATP-sensitive potassium channels pathway
Notes on components:
- CCNH: "Cyclin H" originally
References:
- Weiske J et al. (2005) The histidine triad protein Hint1 interacts with Pontin and Reptin and inhibits TCF-beta-catenin-mediated transcription. J Cell Sci. PMID 16014379
- Martin J et al. (2011) Hit proteins, mitochondria and cancer. Biochim Biophys Acta. PMID 21316334
- Ozga M et al. (2010) Histidine triad nucleotide-binding protein 1 (HINT-1) phosphoramidase transforms nucleoside 5'-O-phosphorothioates to nucleoside 5'-O-phosphates. J Biol Chem. PMID 20940308
- Wang J et al. (2012) Side chain independent recognition of aminoacyl adenylates by the Hint1 transcription suppressor. J Phys Chem B. PMID 22329685
- Wang L et al. (2009) HINT1 inhibits beta-catenin/TCF4, USF2 and NFkappaB activity in human hepatoma cells. Int J Cancer. PMID 19089909
- Wang L et al. (2007) Hint1 inhibits growth and activator protein-1 activity in human colon cancer cells. Cancer Res. PMID 17510397
- Peeters K et al. (2017) Axonal neuropathy with neuromyotonia: there is a HINT. Brain. PMID 28007994